# Pyrimidine metabolism - Streptomyces poriferorum
KEGG pathway spof00240
Organism: Streptomyces poriferorum (Prokaryotes > Bacteria > Actinomycetota > Streptomyces)
The steps and any description are KEGG's general ones. This genome's genes are matched to them by orthology.
Class: Metabolism > Nucleotide metabolism

Pyrimidine deoxyribonucleotide biosynthesis, UDP => dTTP (module M00938, complete in this genome):
1. UDP => dUDP. dUDP + Thioredoxin disulfide + H2O <=> Thioredoxin + UDP (R02018, EC 1.17.4.1). Catalysed by ribonucleoside-diphosphate reductase alpha chain: P8A21_26850, P8A21_29885; ribonucleoside-diphosphate reductase beta chain: P8A21_26845.
2. dUDP <=> dUTP. ATP + dUDP <=> ADP + dUTP (R02331, EC 2.7.4.6). Catalysed by nucleoside-diphosphate kinase: ndk (P8A21_12625).
3. dUTP => dUMP. dUTP + H2O <=> dUMP + Diphosphate (R02100, EC 3.6.1.23). Catalysed by dUTP diphosphatase: dut (P8A21_30205).
4. dUMP => dTMP. 5,10-Methylenetetrahydrofolate + dUMP + NADPH + H+ <=> Tetrahydrofolate + dTMP + NADP+ (R06613, EC 2.1.1.148). Catalysed by thymidylate synthase (FAD): thyX (P8A21_29580).
5. dTMP => dTDP. ATP + dTMP <=> ADP + dTDP (R02094, EC 2.7.4.9). Catalysed by dTMP kinase: tmk (P8A21_17940).
6. dTDP <=> dTTP. ATP + dTDP <=> ADP + dTTP (R02093, EC 2.7.4.6). Catalysed by nucleoside-diphosphate kinase: ndk.

Pyrimidine ribonucleotide biosynthesis, UMP => UDP/UTP,CDP/CTP (module M00052, complete in this genome):
1. UMP <=> UDP. ATP + UMP <=> ADP + UDP (R00158, EC 2.7.4.22). Catalysed by uridylate kinase: pyrH (P8A21_29065).
2. UDP <=> UTP. ATP + UDP <=> ADP + UTP (R00156, EC 2.7.4.6). Catalysed by nucleoside-diphosphate kinase: ndk.
3. UTP => CTP. ATP + UTP + Ammonia <=> ADP + Orthophosphate + CTP (R00571, EC 6.3.4.2). Catalysed by CTP synthase: P8A21_08190. Alternatively: ATP + UTP + L-Glutamine + H2O <=> ADP + Orthophosphate + CTP + L-Glutamate (R00573, EC 6.3.4.2). Catalysed by CTP synthase: P8A21_08190.
4. CTP <=> CDP. ATP + CDP <=> ADP + CTP (R00570, EC 2.7.4.6). Catalysed by nucleoside-diphosphate kinase: ndk.

Deoxyribonucleotide biosynthesis, ADP/GDP/CDP/UDP => dATP/dGTP/dCTP/dUTP (module M00053, complete in this genome):
1. ADP => dADP. dADP + Thioredoxin disulfide + H2O <=> Thioredoxin + ADP (R02017, EC 1.17.4.1). Catalysed by ribonucleoside-diphosphate reductase alpha chain: P8A21_26850, P8A21_29885; ribonucleoside-diphosphate reductase beta chain: P8A21_26845.
2. dADP => dATP. ATP + dADP <=> ADP + dATP (R01137, EC 2.7.4.6). Catalysed by nucleoside-diphosphate kinase: ndk.
3. New starting compound: GDP => dGDP. dGDP + Thioredoxin disulfide + H2O <=> GDP + Thioredoxin (R02019, EC 1.17.4.1). Catalysed by ribonucleoside-diphosphate reductase alpha chain: P8A21_26850, P8A21_29885; ribonucleoside-diphosphate reductase beta chain: P8A21_26845.
4. dGDP => dGTP. ATP + dGDP <=> ADP + dGTP (R01857, EC 2.7.4.6). Catalysed by nucleoside-diphosphate kinase: ndk.
5. New starting compound: CDP => dCDP. dCDP + Thioredoxin disulfide + H2O <=> Thioredoxin + CDP (R02024, EC 1.17.4.1). Catalysed by ribonucleoside-diphosphate reductase alpha chain: P8A21_26850, P8A21_29885; ribonucleoside-diphosphate reductase beta chain: P8A21_26845.
6. dCDP <=> dCTP. ATP + dCDP <=> ADP + dCTP (R02326, EC 2.7.4.6). Catalysed by nucleoside-diphosphate kinase: ndk.
7. New starting compound: UDP => dUDP. Reaction R02018 (P8A21_26850, P8A21_29885, P8A21_26845), as in step 1 of module M00938.
8. dUDP <=> dUTP. Reaction R02331 (ndk), as in step 2 of module M00938.

De novo pyrimidine biosynthesis, glutamine (+ PRPP) => UMP (module M00051, partly present):
1. L-Glutamine => Carbamoyl phosphate. 2 ATP + L-Glutamine + HCO3- + H2O <=> 2 ADP + Orthophosphate + L-Glutamate + Carbamoyl phosphate (R00575, EC 6.3.5.5). Catalysed by carbamoyl-phosphate synthase large subunit: carB (P8A21_06385); carbamoyl-phosphate synthase small subunit: carA (P8A21_06390).
2. Carbamoyl phosphate => N-Carbamoyl-L-aspartate. Carbamoyl phosphate + L-Aspartate <=> Orthophosphate + N-Carbamoyl-L-aspartate (R01397, EC 2.1.3.2). Catalysed by aspartate carbamoyltransferase catalytic subunit: P8A21_06405.
3. N-Carbamoyl-L-aspartate <=> (S)-Dihydroorotate. (S)-Dihydroorotate + H2O <=> N-Carbamoyl-L-aspartate (R01993, EC 3.5.2.3). Catalysed by dihydroorotase: P8A21_06400.
4. (S)-Dihydroorotate <=> Orotate. (S)-Dihydroorotate + Quinone <=> Orotate + Hydroquinone (R01868, EC 1.3.5.2). Catalysed by dihydroorotate dehydrogenase: P8A21_06380.
5. Orotate + 5-Phospho-alpha-D-ribose 1-diphosphate <=> Orotidine 5'-phosphate. Orotidine 5'-phosphate + Diphosphate <=> Orotate + 5-Phospho-alpha-D-ribose 1-diphosphate (R01870, EC 2.4.2.10). Catalysed by orotate phosphoribosyltransferase: pyrE (P8A21_18435).
6. Orotidine 5'-phosphate => UMP. Orotidine 5'-phosphate <=> UMP + CO2 (R00965, EC 4.1.1.23). Catalysed by orotidine-5'-phosphate decarboxylase: pyrF (P8A21_06375).

Pyrimidine degradation, uracil => beta-alanine, thymine => 3-aminoisobutanoate (module M00046, partly present):
1. Uracil <=> 5,6-Dihydrouracil. Reaction R00978 or R00977. No gene is listed for this step.
2. 5,6-Dihydrouracil <=> 3-Ureidopropionate. 5,6-Dihydrouracil + H2O <=> 3-Ureidopropionate (R02269, EC 3.5.2.2). Catalysed by dihydropyrimidinase: hydA (P8A21_33595).
3. 3-Ureidopropionate => beta-Alanine. 3-Ureidopropionate + H2O <=> beta-Alanine + CO2 + Ammonia (R00905, EC 3.5.1.6). Catalysed by beta-ureidopropionase: P8A21_33580; beta-ureidopropionase / N-carbamoyl-L-amino-acid hydrolase: P8A21_15060.
4. New starting compound: Thymine <=> (R)-5,6-Dihydrothymine. Reaction R01415 or R11026. No gene is listed for this step.
5. (R)-5,6-Dihydrothymine <=> (R)-3-Ureidoisobutyrate. (R)-5,6-Dihydrothymine + H2O <=> (R)-3-Ureidoisobutyrate (R03055, EC 3.5.2.2). Catalysed by dihydropyrimidinase: hydA.
6. (R)-3-Ureidoisobutyrate => (R)-3-Amino-2-methylpropanoate. (R)-3-Ureidoisobutyrate + H2O <=> (R)-3-Amino-2-methylpropanoate + CO2 + Ammonia (R04666, EC 3.5.1.6). Catalysed by beta-ureidopropionase: P8A21_33580; beta-ureidopropionase / N-carbamoyl-L-amino-acid hydrolase: P8A21_15060.

Further reactions:
* 3-Oxopropanoate => 3-Hydroxypropanoate. 3-Hydroxypropanoate + NADP+ <=> 3-Oxopropanoate + NADPH + H+ (R09289, EC 1.1.1.-). Catalysed by 3-hydroxypropanoate dehydrogenase: P8A21_25870.
* Uracil => UMP. UMP + Diphosphate <=> Uracil + 5-Phospho-alpha-D-ribose 1-diphosphate (R00966, EC 2.4.2.9). Catalysed by uracil phosphoribosyltransferase: upp (P8A21_20415); pyrimidine operon attenuation protein / uracil phosphoribosyltransferase: pyrR (P8A21_06410).
* UMP => Uridine. UMP + H2O <=> Uridine + Orthophosphate (R00963, EC 3.1.3.5). Catalysed by 5'-nucleotidase: P8A21_21270; 5'-nucleotidase: P8A21_13735.
* Uracil <=> Pseudouridine 5'-phosphate. Uracil + D-Ribose 5-phosphate <=> Pseudouridine 5'-phosphate + H2O (R01055, EC 4.2.1.70). Catalysed by pseudouridylate synthase: P8A21_09250.
* dUMP => dUDP. ATP + dUMP <=> ADP + dUDP (R02098, EC 2.7.4.9). Catalysed by dTMP kinase: tmk.
* dUMP => Deoxyuridine. dUMP + H2O <=> Deoxyuridine + Orthophosphate (R02102, EC 3.1.3.5). Catalysed by 5'-nucleotidase: P8A21_21270; 5'-nucleotidase: P8A21_13735.
* Deoxyuridine => dUMP. ATP + Deoxyuridine <=> ADP + dUMP (R02099, EC 2.7.1.21). Catalysed by thymidine kinase: P8A21_30100.
* Deoxyuridine <=> Uracil. Deoxyuridine + Orthophosphate <=> Uracil + 2-Deoxy-D-ribose 1-phosphate (R02484, EC 2.4.2.4). Catalysed by thymidine phosphorylase: P8A21_24930.
* dTMP => Thymidine. dTMP + H2O <=> Thymidine + Orthophosphate (R01569, EC 3.1.3.5). Catalysed by 5'-nucleotidase: P8A21_21270; 5'-nucleotidase: P8A21_13735.
* Thymidine => dTMP. ATP + Thymidine <=> ADP + dTMP (R01567, EC 2.7.1.21). Catalysed by thymidine kinase: P8A21_30100.
* Thymidine <=> Thymine + 2-Deoxy-D-ribose 1-phosphate. Thymidine + Orthophosphate <=> Thymine + 2-Deoxy-D-ribose 1-phosphate (R01570, EC 2.4.2.4). Catalysed by thymidine phosphorylase: P8A21_24930.
* dTTP => dTMP. dTTP + H2O <=> dTMP + Diphosphate (R11323, EC 3.6.1.-). Catalysed by nucleoside triphosphate pyrophosphatase: P8A21_25140.
* UTP => UMP. UTP + H2O <=> UMP + Diphosphate (R00662, EC 3.6.1.-). Catalysed by nucleoside triphosphate pyrophosphatase: P8A21_25140.
* CTP => CMP. CTP + H2O <=> CMP + Diphosphate (R00515, EC 3.6.1.-). Catalysed by nucleoside triphosphate pyrophosphatase: P8A21_25140.
* Cytosine => Uracil. Cytosine + H2O <=> Uracil + Ammonia (R00974, EC 3.5.4.1). Catalysed by cytosine/creatinine deaminase: P8A21_02365, P8A21_23650.
* CMP => Cytidine. CMP + H2O <=> Cytidine + Orthophosphate (R00511, EC 3.1.3.5). Catalysed by 5'-nucleotidase: P8A21_21270; 5'-nucleotidase: P8A21_13735.
* CMP <=> CDP. ATP + CMP <=> ADP + CDP (R00512, EC 2.7.4.25). Catalysed by CMP/dCMP kinase: cmk (P8A21_08105).
* dCMP => Deoxycytidine. dCMP + H2O <=> Deoxycytidine + Orthophosphate (R01664, EC 3.1.3.5). Catalysed by 5'-nucleotidase: P8A21_21270; 5'-nucleotidase: P8A21_13735.
* dCMP <=> dCDP. ATP + dCMP <=> ADP + dCDP (R01665, EC 2.7.4.25). Catalysed by CMP/dCMP kinase: cmk.
* 2'-Deoxy-5-hydroxymethylcytidine-5'-diphosphate => 2'-Deoxy-5-hydroxymethylcytidine-5'-triphosphate. 2'-Deoxy-5-hydroxymethylcytidine-5'-diphosphate + ATP <=> 2'-Deoxy-5-hydroxymethylcytidine-5'-triphosphate + ADP (R00139, EC 2.7.4.6). Catalysed by nucleoside-diphosphate kinase: ndk.
* Deoxycytidine => Deoxyuridine. Deoxycytidine + H2O <=> Deoxyuridine + Ammonia (R02485, EC 3.5.4.5). Catalysed by cytidine deaminase: P8A21_14055, P8A21_24925.
* dCTP => dUTP. dCTP + H2O <=> dUTP + Ammonia (R02325, EC 3.5.4.13). Catalysed by dCTP deaminase: dcd (P8A21_18555).
* Cytidine => Uridine. Cytidine + H2O <=> Uridine + Ammonia (R01878, EC 3.5.4.5). Catalysed by cytidine deaminase: P8A21_14055, P8A21_24925.
* 5-Methylcytosine => Thymine. 5-Methylcytosine + H2O <=> Thymine + Ammonia (R01411, EC 3.5.4.1). Catalysed by cytosine/creatinine deaminase: P8A21_02365, P8A21_23650.
* 2',3'-Cyclic UMP => 3'-UMP. 2',3'-Cyclic UMP + H2O <=> 3'-UMP (R03538, EC 3.1.4.16). Catalysed by 2',3'-cyclic-nucleotide 2'-phosphodiesterase / 3'-nucleotidase: P8A21_09490.
* 3'-UMP => Uridine. 3'-UMP + H2O <=> Uridine + Orthophosphate (R01877, EC 3.1.3.6). Catalysed by 2',3'-cyclic-nucleotide 2'-phosphodiesterase / 3'-nucleotidase: P8A21_09490.
* 2',3'-Cyclic CMP => 3'-CMP. 2',3'-Cyclic CMP + H2O <=> 3'-CMP (R03929, EC 3.1.4.16). Catalysed by 2',3'-cyclic-nucleotide 2'-phosphodiesterase / 3'-nucleotidase: P8A21_09490.
* 3'-CMP => Cytidine. 3'-CMP + H2O <=> Cytidine + Orthophosphate (R02370, EC 3.1.3.6). Catalysed by 2',3'-cyclic-nucleotide 2'-phosphodiesterase / 3'-nucleotidase: P8A21_09490.

Modules complete in this genome:
* Pyrimidine ribonucleotide biosynthesis, UMP => UDP/UTP,CDP/CTP (M00052)
* Deoxyribonucleotide biosynthesis, ADP/GDP/CDP/UDP => dATP/dGTP/dCTP/dUTP (M00053)
* Pyrimidine deoxyribonucleotide biosynthesis, UDP => dTTP (M00938)
